Organism: Colwellia ponticola. Proteins placed by automatic annotation (unreviewed entries).

Sub-pathway: FAD from FMN
Step 1 of 1: FAD synthase (EC 2.7.7.2); riboflavin kinase (EC 2.7.1.26). Genes: ribF (FCS21_06410, A0A8H2JP08)
  FMN + ATP + H(+) = FAD + diphosphate [RHEA:17237]
  riboflavin + ATP = FMN + ADP + H(+) [RHEA:14357]

Pathway: FAD biosynthesis (cofactor biosynthesis) in Colwellia ponticola.
